(R)-pantothenate biosynthesis in Echinicola soli

Class: Cofactor biosynthesis. Proteins placed by automatic annotation (unreviewed entries).

Sub-pathway: (R)-pantoate from 3-methyl-2-oxobutanoate
Step 1 of 2: 3-methyl-2-oxobutanoate hydroxymethyltransferase (EC 2.1.2.11). Genes: panB (FKX85_08955, A0A514CH55)
  (6R)-5,10-methylene-5,6,7,8-tetrahydrofolate + 3-methyl-2-oxobutanoate + H2O = 2-dehydropantoate + (6S)-5,6,7,8-tetrahydrofolate [RHEA:11824]
Step 2 of 2: 2-dehydropantoate 2-reductase (EC 1.1.1.169). Genes: FKX85_07650 (A0A514CGG8)
  (R)-pantoate + NADP(+) = 2-dehydropantoate + NADPH + H(+) [RHEA:16233]

Sub-pathway: beta-alanine from L-aspartate
Step 1 of 1: aspartate 1-decarboxylase (EC 4.1.1.11). Genes: panD (FKX85_07285, A0A514CGA6)
  L-aspartate + H(+) = beta-alanine + CO2 [RHEA:19497]

Sub-pathway: (R)-pantothenate from (R)-pantoate and beta-alanine
Step 1 of 1: pantoate--beta-alanine ligase (AMP-forming) (EC 6.3.2.1). Genes: panC (FKX85_07280, A0A514CGB3)
  (R)-pantoate + beta-alanine + ATP = (R)-pantothenate + AMP + diphosphate + H(+) [RHEA:10912]
